# Chromatin organisation > post-translational histone modification > histone deacetylation > HD1 histone deacetylase family > class-I histone deacetylase activities > SNL-HDA19 histone deacetylase complex > associated component SAP30

Organism: Amborella trichopoda
Source: MapMan bin assignment (PLAZA 5.0)

Genes assigned to this bin (4):
ATR0680G031, ATR0733G040, ATR0789G087, ATR1088G026

Identifier: 12.3.2.1.1.2.4
Parent bin: Chromatin organisation > post-translational histone modification > histone deacetylation > HD1 histone deacetylase family > class-I histone deacetylase activities > SNL-HDA19 histone deacetylase complex
